A KEGG organism pathway
Organism: Sphingomonas sinipercae (Prokaryotes > Bacteria > Alphaproteobacteria > Sphingomonas)
Projected from a reference pathway through KEGG orthologs, so not all of it need apply to this organism.

[Genes]
G7078_00055: peptidylprolyl isomerase [K03767; EC 5.2.1.8]

The pathway described above: Viral life cycle - HIV-1 - Sphingomonas sinipercae
KEGG pathway ssin03250
Class: Genetic Information Processing > Information processing in viruses
